Organism: Marininema mesophilum. Proteins placed by automatic annotation (unreviewed entries).

Sub-pathway: isopentenyl diphosphate from 1-deoxy-D-xylulose 5-phosphate
Step 1 of 6: 1-deoxy-D-xylulose-5-phosphate reductoisomerase (EC 1.1.1.267). Genes: dxr (SAMN05444487_10433, A0A1H2U8D3)
  2-C-methyl-D-erythritol 4-phosphate + NADP(+) = 1-deoxy-D-xylulose 5-phosphate + NADPH + H(+) [RHEA:13717]
Step 2 of 6: 2-C-methyl-D-erythritol 4-phosphate cytidylyltransferase (EC 2.7.7.60). Genes: ispD (SAMN05444487_107119, A0A1H2X7Y4)
  2-C-methyl-D-erythritol 4-phosphate + CTP + H(+) = 4-CDP-2-C-methyl-D-erythritol + diphosphate [RHEA:13429]
Step 3 of 6: 4-(cytidine 5'-diphospho)-2-C-methyl-D-erythritol kinase (EC 2.7.1.148). Genes: ispE (SAMN05444487_10729, A0A1H2WZE3)
  4-CDP-2-C-methyl-D-erythritol + ATP = 4-CDP-2-C-methyl-D-erythritol 2-phosphate + ADP + H(+) [RHEA:18437]
Step 4 of 6: 2-C-methyl-D-erythritol 2,4-cyclodiphosphate synthase (EC 4.6.1.12). Genes: ispF (SAMN05444487_107120, A0A1H2X886)
  4-CDP-2-C-methyl-D-erythritol 2-phosphate = 2-C-methyl-D-erythritol 2,4-cyclic diphosphate + CMP [RHEA:23864]
Step 5 of 6: (E)-4-hydroxy-3-methylbut-2-enyl-diphosphate synthase (flavodoxin) (EC 1.17.7.3). Genes: ispG (SAMN05444487_101266, A0A1H2QNJ0)
  (2E)-4-hydroxy-3-methylbut-2-enyl diphosphate + oxidized [flavodoxin] + H2O + 2 H(+) = 2-C-methyl-D-erythritol 2,4-cyclic diphosphate + reduced [flavodoxin] [RHEA:43604]
Step 6 of 6: 4-hydroxy-3-methylbut-2-enyl diphosphate reductase (EC 1.17.7.4). Genes: ispH (SAMN05444487_10615, A0A1H2W4M5)
  dimethylallyl diphosphate + 2 oxidized [2Fe-2S]-[ferredoxin] + H2O = (2E)-4-hydroxy-3-methylbut-2-enyl diphosphate + 2 reduced [2Fe-2S]-[ferredoxin] + 2 H(+) [RHEA:24825]
  isopentenyl diphosphate + 2 oxidized [2Fe-2S]-[ferredoxin] + H2O = (2E)-4-hydroxy-3-methylbut-2-enyl diphosphate + 2 reduced [2Fe-2S]-[ferredoxin] + 2 H(+) [RHEA:24488]

Pathway: isopentenyl diphosphate biosynthesis via DXP pathway (isoprenoid biosynthesis) in Marininema mesophilum.
